Pathway: Hedgehog signaling pathway - Podarcis muralis (common wall lizard)
KEGG pathway pmua04340
Organism: Podarcis muralis (common wall lizard) (Eukaryotes > Animals > Reptiles > Squamata)
Projected from a reference pathway through KEGG orthologs, so not all of it need apply to this organism.
Class: Environmental Information Processing > Signal transduction

## Interactions and regulation (reference wiring, genes placed by orthology)
* Key: -> activation, -| inhibition, => induced expression, =| repressed expression, --- binding, -+- dissociation, ..> indirect effect, -/- lost interaction, ... state change.
* PTCH1/PTCH2 -| SMO
* GPR161 -> 3',5'-Cyclic AMP
* 3',5'-Cyclic AMP -> PRKACA/PRKACB
* PRKACA/PRKACB --- CSNK1A1 group (CSNK1A1, CSNK1G1, CSNK1G2, CSNK1G3, CSNK1D, CSNK1E, 114590448 [CSNK1G]); GSK3B
* PRKACA/PRKACB -> GLI1/GLI2/GLI3 (phosphorylation)
* GLI1/GLI2/GLI3 --- SUFU; KIF7
* IHH/DHH/SHH --- DISP1
* HHATL -| HHAT
* IQCE --- EFCAB7
* the complex of ARRB2/ARRB1 + KIF3A -> GLI1/GLI2/GLI3
* KIF3A --- ARRB2/ARRB1
* ARRB2/ARRB1 --- GPR161
* HHIP -| IHH/DHH/SHH
* IHH/DHH/SHH -> PTCH1/PTCH2; GAS1 group (GAS1, LRP2, BOC, CDON)
* PTCH1/PTCH2 --- GAS1 group
* MEGF8 -| SMO
* MGRN1 -| SMO
* MOSMO -| SMO
* GRK3/GRK2 --- CSNK1A1 group
* GRK3/GRK2 -> SMO
* SMO -| PRKACA/PRKACB
* SMO --- ARRB2/ARRB1
* CSNK1A1 group -> SMO (phosphorylation)
* GLI1/GLI2/GLI3 =| GLI1/GLI2/GLI3; PTCH1/PTCH2; HHIP; CCND1; BCL2
* CUL1 --- FBXW11/BTRC
* The complex of CUL1 + FBXW11/BTRC ubiquitinates GLI1/GLI2/GLI3
* SMURF1/SMURF2 ubiquitinates PTCH1/PTCH2
* The complex of CUL3 + SPOP/SPOPL ubiquitinates SUFU
* CUL3 --- SPOP/SPOPL
* The complex of SPOP/SPOPL + CUL3 ubiquitinates GLI1/GLI2/GLI3
* GLI1/GLI2/GLI3 => GLI1/GLI2/GLI3; PTCH1/PTCH2; HHIP; CCND1; BCL2

## Genes
* GRK3 (114582570): beta-adrenergic receptor kinase 2 isoform X1 [K00910; EC 2.7.11.15]
* GRK2 (114601867): beta-adrenergic receptor kinase 1 isoform X1 [K00910; EC 2.7.11.15]
* BCL2 (114600980): apoptosis regulator Bcl-2 [K02161]
* GSK3B (114587589): glycogen synthase kinase-3 beta isoform X1 [K03083; EC 2.7.11.26]
* CUL1 (114607913): cullin-1 [K03347]
* FBXW11 (114593637): F-box/WD repeat-containing protein 11 isoform X1 [K03362]
* BTRC (114597556): F-box/WD repeat-containing protein 1A isoform X1 [K03362]
* CUL3 (114597801): cullin-3 isoform X1 [K03869]
* PRKACA (114590804): cAMP-dependent protein kinase catalytic subunit alpha isoform X1 [K04345; EC 2.7.11.11]
* PRKACB (114598815): cAMP-dependent protein kinase catalytic subunit beta isoform X1 [K04345; EC 2.7.11.11]
* ARRB2 (114582724): beta-arrestin-2 [K04439]
* ARRB1 (114595512): beta-arrestin-1 isoform X1 [K04439]
* CCND1 (114596879): G1/S-specific cyclin-D1 [K04503]
* SMURF1 (114583962): E3 ubiquitin-protein ligase SMURF1 isoform X1 [K04678; EC 2.3.2.26]
* SMURF2 (114587964): E3 ubiquitin-protein ligase SMURF2 isoform X1 [K04678; EC 2.3.2.26]
* PTCH1 (114606550): patched 1 [K06225]
* SMO (114605132): LOW QUALITY PROTEIN: smoothened homolog [K06226]
* SUFU (114597535): suppressor of fused [K06229]
* GLI3 (114607112): zinc finger protein GLI3 [K06230]
* HHIP (114603994): hedgehog interacting protein [K06231]
* GAS1 (114606399): growth arrest-specific 1 [K06232]
* LRP2 (114606030): LOW QUALITY PROTEIN: low-density lipoprotein receptor-related protein 2 [K06233]
* GPR161 (114595862): G-protein coupled receptor 161 isoform X1 [K08439]
* CSNK1A1 (114590961): casein kinase I isoform X1 [K08957; EC 2.7.11.1]
* CSNK1G1 (114584950): casein kinase I isoform X1 [K08958; EC 2.7.11.1]
* CSNK1G2 (114588284): casein kinase I [K08958; EC 2.7.11.1]
* 114590448: casein kinase I-like [K08958; EC 2.7.11.1]
* CSNK1G3 (114606882): casein kinase I isoform X1 [K08958; EC 2.7.11.1]
* CSNK1D (114589912): casein kinase I isoform X1 [K08959; EC 2.7.11.1]
* CSNK1E (114605051): casein kinase I [K08960; EC 2.7.11.1]
* KIF3A (114591243): kinesin-like protein KIF3A isoform X1 [K10394]
* SPOP (114581608): speckle-type POZ protein [K10523]
* SPOPL (114604698): speckle-type POZ protein [K10523]
* MGRN1 (114584236): E3 ubiquitin-protein ligase MGRN1 isoform X1 [K10604; EC 2.3.2.27]
* PTCH2 (114599079): patched 2 [K11101]
* SHH (114607175): sonic hedgehog protein [K11988]
* IHH (114603126): indian hedgehog [K11989]
* DHH (114587648): desert hedgehog [K11990]
* GLI1 (114592933): zinc finger protein GLI1 [K16797]
* GLI2 (114603747): zinc finger protein GLI2 [K16798]
* KIF7 (114584978): kinesin-like protein KIF7 [K18806]
* BOC (114595836): brother of CDO [K20020]
* CDON (114585617): cell adhesion molecule-related/down-regulated by oncogenes [K20033]
* MOSMO (114583992): modulator of smoothened protein [K23663]
* MEGF8 (114603351): multipile epidermal growth factor-like domains protein 8 [K23664]
* EFCAB7 (114598896): EF-hand calcium-binding domain-containing protein 7 [K23852]
* IQCE (114584295): IQ domain-contaning protein E [K24677]
* HHAT (114594706): protein-cysteine N-palmitoyltransferase HHAT [K24678; EC 2.3.1.-]
* HHATL (114607728): protein-cysteine N-palmitoyltransferase HHAT-like protein [K24679]
* DISP1 (114594636): protein dispatched 1 [K24680]
* SCUBE2 (114598084): signal peptide, CUB and EGF-like domain-containing protein 2 [K24706]
